Glycerolipid metabolism - Bacteroides faecium
KEGG pathway bfc00561
Organism: Bacteroides faecium (Prokaryotes > Bacteria > Bacteroidota > Bacteroides)
Projected from a reference pathway through KEGG orthologs, so not all of it need apply to this organism.
Class: Metabolism > Lipid metabolism

## Reactions
1-Acyl-sn-glycerol 3-phosphate => Phosphatidate. Phosphatidate + CoA <=> 1-Acyl-sn-glycerol 3-phosphate + Acyl-CoA (R02241, EC 2.3.1.51). Catalysed by 1-acyl-sn-glycerol-3-phosphate acyltransferase: BacF7301_15055.
Digalactosyl-diacylglycerol => 1,2-Diacyl-3-beta-D-galactosyl-sn-glycerol. Digalactosyl-diacylglycerol + H2O <=> 1,2-Diacyl-3-beta-D-galactosyl-sn-glycerol + D-Galactose (R04470, EC 3.2.1.22). Catalysed by alpha-galactosidase: BacF7301_06470, BacF7301_03215.
